ecModel_batch_curated (Yeast-Species-GEMs, ec_Eremothecium_sinecaudum_GEM): Glycolysis
Organism: Eremothecium sinecaudum
79 reactions and 45 genes.

- 3-methyl-2-oxobutanoate + H+ => CO2 + isobutyraldehyde in the cytoplasm. 3-methyl-2-oxobutanoate decarboxylase (EC 4.1.1.-, 4.1.1.1, 4.1.1.43, 4.1.1.74), encoded by PDC6 or PDC1 or PDC5.
- H+ + isobutyraldehyde + NADPH => isobutanol + NADP(+) in the cytoplasm. aldehyde dehydrogenase (isobutyl alcohol, NADP) (EC 1.1.1.2), encoded by ADH7.
- acetaldehyde + H2O + NADP(+) => acetate + 2 H+ + NADPH in the cytoplasm. aldehyde dehydrogenase (acetaldehyde, NADP) (EC 1.2.1.4), encoded by ALD6.
- acetate + ATP + CoA + 2.9551e-08 prot_A0A120K263 => acetyl-CoA + AMP + diphosphate in the cytoplasm. acetyl-CoA synthetase (No1), encoded by ACS1.
- H2O + indol-3-ylacetaldehyde + NADP(+) => 2 H+ + indole-3-acetate + NADPH in the cytoplasm. aldehyde dehydrogenase (indole-3-acetaldehyde, NADP) (EC 1.2.1.4), encoded by ALD6.
- H+ + isobutyraldehyde + NADH + 8.0515e-06 prot_A0A0X8HV18 => isobutanol + NAD in the cytoplasm. aldehyde dehydrogenase (isobutyl alcohol, NAD) (No1), encoded by SFA1.
- (S)-3-methyl-2-oxopentanoate + H+ => 2-methylbutanal + CO2 in the cytoplasm. 3-methyl-2-oxopentanoate decarboxylase (EC 4.1.1.-, 4.1.1.1, 4.1.1.43, 4.1.1.74), encoded by THI3 or PDC6 or PDC1 or PDC5.
- 2-methylbutanal + H+ + NADPH => 2-methylbutanol + NADP(+) in the cytoplasm. aldehyde dehydrogenase (2-methylbutanol, NADP) (EC 1.1.1.-, 1.1.1.2), encoded by ADH7 or YPR1.
- 2-methylbutanal + H+ + NADH + 8.0515e-06 prot_A0A0X8HV18 => 2-methylbutanol + NAD in the cytoplasm. aldehyde dehydrogenase (2-methylbutanol, NAD) (No1), encoded by SFA1.
- 4-methyl-2-oxopentanoate + H+ => 3-methylbutanal + CO2 in the cytoplasm. 4-methyl-2-oxopentanoate decarboxylase (EC 4.1.1.-), encoded by THI3.
- 3-methylbutanal + H+ + NADPH => isoamylol + NADP(+) in the cytoplasm. aldehyde dehydrogenase (isoamyl alcohol, NADP) (EC 1.1.1.2), encoded by ADH7.
- 3-methylbutanal + H+ + NADH + 8.0515e-06 prot_A0A0X8HV18 => isoamylol + NAD in the cytoplasm. aldehyde dehydrogenase (isoamyl alcohol, NAD) (No1), encoded by SFA1.
- acetate + ATP + CoA => acetyl-CoA + AMP + diphosphate in the nucleus. acetyl-CoA synthetase nuclear (EC 6.2.1.1), encoded by ACS2.
- acetaldehyde + H+ + NADH => ethanol + NAD in the mitochondrion. mitochondrial alcohol dehydrogenase (EC 1.1.1.1), encoded by ADH3.
- 2-methylbutanal + H+ + NADH => 2-methylbutanol + NAD in the mitochondrion. aldehyde dehydrogenase (2-methylbutanol, NAD) (EC 1.1.1.1), encoded by ADH3.
- H+ + NADH + phenylacetaldehyde => 2-phenylethanol + NAD in the mitochondrion. aldehyde dehydrogenase (2-phenylethanol, NAD) (EC 1.1.1.1), encoded by ADH3.
- H+ + NADPH + phenylacetaldehyde => 2-phenylethanol + NADP(+) in the cytoplasm. aldehyde dehydrogenase (2-phenylethanol, NADP) (EC 1.1.1.2), encoded by ADH7.
- 3-aminopropanal + H2O + NAD => beta-alanine + 2 H+ + NADH in the cytoplasm. aldehyde dehydrogenase (3-aminopropanal, NAD) (EC 1.2.1.3), encoded by ALD3 or ALD2.
- acetaldehyde + H2O + NAD => acetate + 2 H+ + NADH in the mitochondrion. aldehyde dehydrogenase (acetylaldehyde, NAD) (EC 1.2.1.5), encoded by ALD4.
- acetate [mitochondrion] + ATP [mitochondrion] + CoA [mitochondrion] + 2.9551e-08 prot_A0A120K263 [cytoplasm] => acetyl-CoA [mitochondrion] + AMP [mitochondrion] + diphosphate [mitochondrion]. acetyl-CoA synthetase (No1), encoded by ACS1.
- acetaldehyde + H2O + NADP(+) => acetate + 2 H+ + NADPH in the mitochondrion. aldehyde dehydrogenase (acetylaldehyde, NADP) (EC 1.2.1.5), encoded by ALD5 or ALD4.
- H2O + indol-3-ylacetaldehyde + NAD => 2 H+ + indole-3-acetate + NADH in the mitochondrion. aldehyde dehydrogenase (indole-3-acetaldehyde, NAD) (EC 1.2.1.5), encoded by ALD4.
- H2O + indol-3-ylacetaldehyde + NADP(+) => 2 H+ + indole-3-acetate + NADPH in the mitochondrion. aldehyde dehydrogenase (indole-3-acetaldehyde, NADP) (EC 1.2.1.5), encoded by ALD5 or ALD4.
- 3-methylbutanal + H+ + NADH => isoamylol + NAD in the mitochondrion. aldehyde dehydrogenase (isoamyl alcohol, NAD) (EC 1.1.1.1), encoded by ADH3.
- H+ + isobutyraldehyde + NADH => isobutanol + NAD in the mitochondrion. aldehyde dehydrogenase (isobutyl alcohol, NAD) (EC 1.1.1.1), encoded by ADH3.
- H2O + NAD + phenylacetaldehyde => 2 H+ + NADH + phenylacetic acid in the cytoplasm. aldehyde dehydrogenase (phenylacetaldehyde, NAD) (EC 1.2.1.3), encoded by ALD3 or ALD2.
- H+ + indol-3-ylacetaldehyde + NADH => NAD + tryptophol in the mitochondrion. aldehyde dehydrogenase (tryptophol, NAD) (EC 1.1.1.1), encoded by ADH3.
- 4-aminobutanal + H2O + NAD => gamma-aminobutyrate + 2 H+ + NADH in the mitochondrion. Aminobutyraldehyde dehydrogenase (EC 1.2.1.5), encoded by ALD4.
- H+ + indole-3-pyruvate => CO2 + indol-3-ylacetaldehyde in the cytoplasm. indole-3-pyruvate decarboxylase (EC 4.1.1.-, 4.1.1.1, 4.1.1.43, 4.1.1.74), encoded by PDC6 or PDC1 or PDC5.
- H+ + indol-3-ylacetaldehyde + NADH + 8.0515e-06 prot_A0A0X8HV18 => NAD + tryptophol in the cytoplasm. aldehyde dehydrogenase (tryptophol, NAD) (No1), encoded by SFA1.
- ATP + oxaloacetate => ADP + CO2 + phosphoenolpyruvate in the cytoplasm. phosphoenolpyruvate carboxykinase (EC 4.1.1.49), encoded by PCK1.
- H2O + phosphoenolpyruvate => 2-phospho-D-glyceric acid in the cytoplasm. enolase (reversible) (EC 4.2.1.11), encoded by ERR2 or ENO1 or ENO2 or ERR3 or ERR1.
- 2-phospho-D-glyceric acid => H2O + phosphoenolpyruvate in the cytoplasm. enolase (EC 4.2.1.11), encoded by ERR2 or ENO1 or ENO2 or ERR3 or ERR1.
- ADP + H+ + phosphoenolpyruvate + 1.1973e-06 prot_A0A0X8HT91 => ATP + pyruvate in the cytoplasm. pyruvate kinase (No1), encoded by AW171_hschr52992.
- H+ + pyruvate => acetaldehyde + CO2 in the cytoplasm. pyruvate decarboxylase (EC 4.1.1.-, 4.1.1.1, 4.1.1.43, 4.1.1.74), encoded by PDC6 or PDC1 or PDC5.
- 2 acetaldehyde => (R)-acetoin in the cytoplasm. acetaldehyde condensation (EC 4.1.1.-, 4.1.1.1, 4.1.1.43, 4.1.1.74), encoded by PDC6 or PDC1 or PDC5.
- acetaldehyde + H+ + pyruvate => (R)-acetoin + CO2 in the cytoplasm. pyruvate decarboxylase (acetoin-forming) (EC 4.1.1.-, 4.1.1.1, 4.1.1.43, 4.1.1.74), encoded by PDC6 or PDC1 or PDC5.
- acetaldehyde + H+ + NADH => ethanol + NAD in the cytoplasm. alcohol dehydrogenase, (acetaldehyde to ethanol) (EC 1.1.1.1), encoded by ADH5 or ADH1.
- ethanol + NAD => acetaldehyde + H+ + NADH in the cytoplasm. alcohol dehydrogenase (ethanol to acetaldehyde) (EC 1.1.1.1), encoded by ADH2.
- acetaldehyde + H2O + NAD => acetate + H+ + NADH in the cytoplasm. acetaldehyde dehydrogenase (EC 1.2.1.3), encoded by ALD2 or ALD5 or ALD4.
- 2-phospho-D-glyceric acid => pmet_r_0893_REV in the cytoplasm. phosphoglycerate mutase (reversible) (arm), encoded by AW171_hschr265 or GPM1.
- 5.2411e-07 prot_A0A120K0P8 + pmet_r_0893_REV => 3-phosphonato-D-glycerate(3-) in the cytoplasm. phosphoglycerate mutase (reversible) (No1), encoded by AW171_hschr265.
- 3-phosphonato-D-glycerate(3-) => pmet_r_0893 in the cytoplasm. phosphoglycerate mutase (arm), encoded by AW171_hschr265 or GPM1.
- pmet_r_0893 + 5.2411e-07 prot_A0A120K0P8 => 2-phospho-D-glyceric acid in the cytoplasm. phosphoglycerate mutase (No1), encoded by AW171_hschr265.
- 5.2411e-07 prot_A0A109V0G8 + pmet_r_0893 => 2-phospho-D-glyceric acid in the cytoplasm. phosphoglycerate mutase (No2), encoded by GPM1.
- 3-phosphonato-D-glycerate(3-) + ATP + 7.8468e-07 prot_A0A0X8HRB3 => 1,3-bisphospho-D-glycerate + ADP in the cytoplasm. phosphoglycerate kinase (reversible) (No1), encoded by PGK1.
- 1,3-bisphospho-D-glycerate + 5.2411e-07 prot_A0A109V0G8 => 2,3-bisphospho-D-glyceric acid + H+ in the cytoplasm. diphosphoglyceromutase (No1), encoded by GPM1.
- 2,3-bisphospho-D-glyceric acid + H+ + 5.2411e-07 prot_A0A109V0G8 => 1,3-bisphospho-D-glycerate in the cytoplasm. diphosphoglyceromutase (reversible) (No1), encoded by GPM1.
- 1,3-bisphospho-D-glycerate + ADP + 2.8842e-07 prot_A0A0X8HRB3 => 3-phosphonato-D-glycerate(3-) + ATP in the cytoplasm. phosphoglycerate kinase (No1), encoded by PGK1.
- 1,3-bisphospho-D-glycerate + H+ + NADH + 3.7742e-06 prot_A0A109UYN1 => glyceraldehyde 3-phosphate + NAD + phosphate in the cytoplasm. glyceraldehyde-3-phosphate dehydrogenase (reversible) (No1), no gene assigned.
- glyceraldehyde 3-phosphate + NAD + phosphate + 9.5785e-06 prot_A0A109UYN1 => 1,3-bisphospho-D-glycerate + H+ + NADH in the cytoplasm. glyceraldehyde-3-phosphate dehydrogenase (No1), no gene assigned.
- dihydroxyacetone phosphate + glyceraldehyde 3-phosphate + 0.13889 prot_A0A0X8HSX2 => D-fructose 1,6-bisphosphate in the cytoplasm. fructose-bisphosphate aldolase (reversible) (No1), encoded by FBA1.
- D-fructose 1,6-bisphosphate + H2O => D-fructose 6-phosphate + phosphate in the cytoplasm. fructose-bisphosphatase (EC 3.1.3.11), encoded by FBP1.
- ATP + D-fructose 6-phosphate + 7.7809e-07 prot_A0A0X8HTZ2 => ADP + D-fructose 1,6-bisphosphate + H+ in the cytoplasm. phosphofructokinase (No1), encoded by PFK1.
- D-fructose 1,6-bisphosphate + 6.0386e-06 prot_A0A0X8HSX2 => dihydroxyacetone phosphate + glyceraldehyde 3-phosphate in the cytoplasm. fructose-bisphosphate aldolase (No1), encoded by FBA1.
- dihydroxyacetone phosphate + 5.5556e-07 prot_A0A109V039 => glyceraldehyde 3-phosphate in the cytoplasm. triose-phosphate isomerase (No1), encoded by TPI1.
- glyceraldehyde 3-phosphate + 1.6633e-08 prot_A0A109V039 => dihydroxyacetone phosphate in the cytoplasm. triose-phosphate isomerase (reversible) (No1), encoded by TPI1.
- D-glyceraldehyde + dihydroxyacetone phosphate + 0.13889 prot_A0A0X8HSX2 => D-fructose 1-phosphate in the cytoplasm. D-fructose 1-phosphate D-glyceraldehyde-3-phosphate-lyase (reversible) (No1), encoded by FBA1.
- D-fructose 1-phosphate + 4.5687e-05 prot_A0A0X8HSX2 => D-glyceraldehyde + dihydroxyacetone phosphate in the cytoplasm. D-fructose 1-phosphate D-glyceraldehyde-3-phosphate-lyase (No1), encoded by FBA1.
- D-erythrose 4-phosphate + dihydroxyacetone phosphate + 0.13889 prot_A0A0X8HSX2 => sedoheptulose 1,7-bisphosphate in the cytoplasm. sedoheptulose 1,7-bisphosphate D-glyceraldehyde-3-phosphate-lyase (reversible) (No1), encoded by FBA1.
- sedoheptulose 1,7-bisphosphate => phosphate + sedoheptulose 7-phosphate in the cytoplasm. sedoheptulose bisphosphatase (EC 3.1.3.37), encoded by SHB17.
- ATP + sedoheptulose 7-phosphate + 7.7809e-07 prot_A0A0X8HTZ2 => ADP + H+ + sedoheptulose 1,7-bisphosphate in the cytoplasm. phosphofructokinase (s7p) (No1), encoded by PFK1.
- sedoheptulose 1,7-bisphosphate + 0.092593 prot_A0A0X8HSX2 => D-erythrose 4-phosphate + dihydroxyacetone phosphate in the cytoplasm. sedoheptulose 1,7-bisphosphate D-glyceraldehyde-3-phosphate-lyase (No1), encoded by FBA1.
- D-fructose 6-phosphate + 4.2735e-07 prot_A0A0X8HSU0 => D-glucose 6-phosphate in the cytoplasm. glucose-6-phosphate isomerase (reversible) (No1), encoded by PGI1.
- D-glucose 6-phosphate => D-glucose 1-phosphate in the cytoplasm. phosphoglucomutase (EC 5.4.2.2), encoded by PGM2 or AW171_hschr2397.
- D-glucose 1-phosphate => D-glucose 6-phosphate in the cytoplasm. phosphoglucomutase (reversible) (EC 5.4.2.2), encoded by PGM2 or AW171_hschr2397.
- D-glucose 6-phosphate + 2.7778e-07 prot_A0A0X8HSU0 => D-fructose 6-phosphate in the cytoplasm. glucose-6-phosphate isomerase (No1), encoded by PGI1.
- 5.2411e-07 prot_A0A109V0G8 + pmet_r_0893_REV => 3-phosphonato-D-glycerate(3-) in the cytoplasm. phosphoglycerate mutase (reversible) (No2), encoded by GPM1.
- H+ + NADH + phenylacetaldehyde + 8.0515e-06 prot_A0A0X8HV18 => 2-phenylethanol + NAD in the cytoplasm. aldehyde dehydrogenase (2-phenylethanol, NAD) (No1), encoded by SFA1.
- formaldehyde + glutathione + NAD + 0.0010404 prot_A0A0X8HV18 => H+ + NADH + S-formylglutathione in the cytoplasm. formaldehyde dehydrogenase (No1), encoded by SFA1.
- ATP + D-fructose + 4.9781e-06 prot_A0A0X8HVU3 => ADP + D-fructose 6-phosphate + H+ in the cytoplasm. hexokinase (D-fructose:ATP) (No1), encoded by HXK2.
- ATP + D-glucose + 4.9781e-06 prot_A0A0X8HVU3 => ADP + D-glucose 6-phosphate + H+ in the cytoplasm. hexokinase (D-glucose:ATP) (No1), no gene assigned.
- ATP + D-mannose + 4.9781e-06 prot_A0A0X8HVU3 => ADP + D-mannose 6-phosphate + H+ in the cytoplasm. hexokinase (D-mannose:ATP) (No1), encoded by HXK2.
- CoA [mitochondrion] + NAD [mitochondrion] + pyruvate [mitochondrion] + 3.9739e-06 prot_A0A0X8HRS7 [cytoplasm] + 3.9739e-06 prot_A0A0X8HVB7 [cytoplasm] + 3.9739e-06 prot_A0A109UY64 [cytoplasm] + 3.9739e-06 prot_A0A120K1D0 [cytoplasm] + 3.9739e-06 prot_A0A120K1W3 [cytoplasm] => acetyl-CoA [mitochondrion] + CO2 [mitochondrion] + NADH [mitochondrion]. pyruvate dehydrogenase (No1), encoded by PDB1 and PDA1 and LPD1 and PDX1 and LAT1.
- alpha-D-ribose 1-phosphate(2-) => ribose-5-phosphate in the cytoplasm. phosphopentomutase (EC 5.4.2.2, 5.4.2.7), encoded by AW171_hschr2397 or PGM2 or PRM15.
- ribose-5-phosphate => alpha-D-ribose 1-phosphate(2-) in the cytoplasm. phosphopentomutase (reversible) (EC 5.4.2.2, 5.4.2.7), encoded by AW171_hschr2397 or PGM2 or PRM15.
- dihydrolipoamide [mitochondrion] + NAD [mitochondrion] + 3.0899e-07 prot_A0A0X8HRS7 [cytoplasm] + 3.0899e-07 prot_A0A109UWQ3 [cytoplasm] + 3.0899e-07 prot_A0A120K1S2 [cytoplasm] => H+ [mitochondrion] + lipoamide [mitochondrion] + NADH [mitochondrion]. glycine-cleavage complex (lipoamide) (No1), encoded by KGD2 and LPD1 and KGD1.
- 2-oxoglutarate [mitochondrion] + H+ [mitochondrion] + lipoamide [mitochondrion] + 4.2801e-07 prot_A0A0X8HRS7 [cytoplasm] + 4.2801e-07 prot_A0A109UWQ3 [cytoplasm] + 4.2801e-07 prot_A0A120K1S2 [cytoplasm] => CO2 [mitochondrion] + S(8)-succinyldihydrolipoamide [mitochondrion]. oxoglutarate dehydrogenase (lipoamide) (No1), encoded by KGD2 and LPD1 and KGD1.
- CoA [mitochondrion] + S(8)-succinyldihydrolipoamide [mitochondrion] + 3.0899e-07 prot_A0A0X8HRS7 [cytoplasm] + 3.0899e-07 prot_A0A109UWQ3 [cytoplasm] + 3.0899e-07 prot_A0A120K1S2 [cytoplasm] => dihydrolipoamide [mitochondrion] + succinyl-CoA [mitochondrion]. oxoglutarate dehydrogenase (dihydrolipoamide S-succinyltransferase) (No1), encoded by KGD2 and LPD1 and KGD1.